UDP-N-acetyl-alpha-D-glucosamine biosynthesis in Salana multivorans

Class: Nucleotide-sugar biosynthesis. Proteins placed by automatic annotation (unreviewed entries).

Sub-pathway: UDP-N-acetyl-alpha-D-glucosamine from N-acetyl-alpha-D-glucosamine 1-phosphate
Step 1 of 1: UDP-N-acetylglucosamine diphosphorylase (EC 2.7.7.23); glucosamine-1-phosphate N-acetyltransferase (EC 2.3.1.157). Genes: glmU (EDD28_0443, A0A3N2D7X6)
  N-acetyl-alpha-D-glucosamine 1-phosphate + UTP + H(+) = UDP-N-acetyl-alpha-D-glucosamine + diphosphate [RHEA:13509]
  alpha-D-glucosamine 1-phosphate + acetyl-CoA = N-acetyl-alpha-D-glucosamine 1-phosphate + CoA + H(+) [RHEA:13725]
